Selenocysteinyl-tRNA(Sec) biosynthesis in Manganibacter manganicus

Class: Aminoacyl-tRNA biosynthesis. Proteins placed by automatic annotation (unreviewed entries).

Sub-pathway: L-seryl-tRNA(Sec) from L-serine and tRNA(Sec)
Step 1 of 1: serine--tRNA ligase (EC 6.1.1.11). Genes: serS (BFN67_12800, A0A1V8RUT1)
  tRNA(Sec) + L-serine + ATP = L-seryl-tRNA(Sec) + AMP + diphosphate + H(+) [RHEA:42580]
  tRNA(Ser) + L-serine + ATP = L-seryl-tRNA(Ser) + AMP + diphosphate + H(+) [RHEA:12292]
